Pathway: Aminoacyl-tRNA biosynthesis - Alicyclobacillus mengziensis
KEGG pathway afx00970
Organism: Alicyclobacillus mengziensis (Prokaryotes > Bacteria > Bacilli > Alicyclobacillus)
Projected from a reference pathway through KEGG orthologs, so not all of it need apply to this organism.
Class: Genetic Information Processing > Translation

## Reactions
* L-Tyrosine => L-Tyrosyl-tRNA(Tyr). ATP + L-Tyrosine + tRNA(Tyr) <=> AMP + Diphosphate + L-Tyrosyl-tRNA(Tyr) (R02918, EC 6.1.1.1). Catalysed by tyrosyl-tRNA synthetase: JZ786_03185.
* L-Alanine => L-Alanyl-tRNA. ATP + L-Alanine + tRNA(Ala) <=> AMP + Diphosphate + L-Alanyl-tRNA (R03038, EC 6.1.1.7). Catalysed by alanyl-tRNA synthetase: JZ786_08720, alaS (JZ786_16685).
* L-Arginine => L-Arginyl-tRNA(Arg). ATP + L-Arginine + tRNA(Arg) <=> AMP + Diphosphate + L-Arginyl-tRNA(Arg) (R03646, EC 6.1.1.19). Catalysed by arginyl-tRNA synthetase: argS (JZ786_04055).
* L-Asparagine => L-Asparaginyl-tRNA(Asn). ATP + L-Asparagine + tRNA(Asn) <=> AMP + Diphosphate + L-Asparaginyl-tRNA(Asn) (R03648, EC 6.1.1.22). Catalysed by asparaginyl-tRNA synthetase: asnS (JZ786_14100).
* L-Asparaginyl-tRNA(Asn) => L-Aspartyl-tRNA(Asn). L-Asparaginyl-tRNA(Asn) + L-Glutamate + Orthophosphate + ADP <=> L-Aspartyl-tRNA(Asn) + L-Glutamine + ATP + H2O (R04212, EC 6.3.5.6). Catalysed by aspartyl-tRNA(Asn)/glutamyl-tRNA(Gln) amidotransferase subunit A: JZ786_23270, gatA (JZ786_04950), JZ786_11810; aspartyl-tRNA(Asn)/glutamyl-tRNA(Gln) amidotransferase subunit B: gatB (JZ786_04955); aspartyl-tRNA(Asn)/glutamyl-tRNA(Gln) amidotransferase subunit C: gatC (JZ786_04945).
* L-Cysteine => L-Cysteinyl-tRNA(Cys). ATP + L-Cysteine + tRNA(Cys) <=> AMP + Diphosphate + L-Cysteinyl-tRNA(Cys) (R03650, EC 6.1.1.16). Catalysed by cysteinyl-tRNA synthetase: JZ786_02775.
* L-Glutamate => L-Glutamyl-tRNA(Gln). ATP + L-Glutamate + tRNA(Gln) <=> AMP + Diphosphate + L-Glutamyl-tRNA(Gln) (R03651, EC 6.1.1.24). Catalysed by nondiscriminating glutamyl-tRNA synthetase: JZ786_02770, gluQRS (JZ786_06185), JZ786_15610.
* L-Glutamine => Glutaminyl-tRNA. ATP + L-Glutamine + tRNA(Gln) <=> AMP + Diphosphate + Glutaminyl-tRNA (R03652, EC 6.1.1.18). Catalysed by glutaminyl-tRNA synthetase: JZ786_08080.
* Glutaminyl-tRNA => L-Glutamyl-tRNA(Gln). Glutaminyl-tRNA + L-Glutamate + Orthophosphate + ADP <=> L-Glutamyl-tRNA(Gln) + L-Glutamine + ATP + H2O (R03905, EC 6.3.5.7). Catalysed by aspartyl-tRNA(Asn)/glutamyl-tRNA(Gln) amidotransferase subunit A: JZ786_23270, gatA, JZ786_11810; aspartyl-tRNA(Asn)/glutamyl-tRNA(Gln) amidotransferase subunit B: gatB; aspartyl-tRNA(Asn)/glutamyl-tRNA(Gln) amidotransferase subunit C: gatC.
* Glycine => Glycyl-tRNA(Gly). ATP + Glycine + tRNA(Gly) <=> AMP + Diphosphate + Glycyl-tRNA(Gly) (R03654, EC 6.1.1.14). Catalysed by glycyl-tRNA synthetase: JZ786_13140.
* L-Histidine => L-Histidyl-tRNA(His). ATP + L-Histidine + tRNA(His) <=> AMP + Diphosphate + L-Histidyl-tRNA(His) (R03655, EC 6.1.1.21). Catalysed by histidyl-tRNA synthetase: JZ786_16745.
* L-Isoleucine => L-Isoleucyl-tRNA(Ile). ATP + L-Isoleucine + tRNA(Ile) <=> AMP + Diphosphate + L-Isoleucyl-tRNA(Ile) (R03656, EC 6.1.1.5). Catalysed by isoleucyl-tRNA synthetase: JZ786_20550.
* L-Leucine => L-Leucyl-tRNA. ATP + L-Leucine + tRNA(Leu) <=> AMP + Diphosphate + L-Leucyl-tRNA (R03657, EC 6.1.1.4). Catalysed by leucyl-tRNA synthetase: JZ786_04130.
* L-Lysine => L-Lysyl-tRNA. ATP + L-Lysine + tRNA(Lys) <=> AMP + Diphosphate + L-Lysyl-tRNA (R03658, EC 6.1.1.6). Catalysed by lysyl-tRNA synthetase, class II: lysS (JZ786_02685).
* L-Methionine => L-Methionyl-tRNA. ATP + L-Methionine + tRNA(Met) <=> AMP + Diphosphate + L-Methionyl-tRNA (R03659, EC 6.1.1.10). Catalysed by methionyl-tRNA synthetase: metG (JZ786_02450).
* L-Methionyl-tRNA + 10-Formyltetrahydrofolate <=> Tetrahydrofolate + N-Formylmethionyl-tRNA (R03940, EC 2.1.2.9). Catalysed by methionyl-tRNA formyltransferase: JZ786_11730.
* L-Phenylalanine => L-Phenylalanyl-tRNA(Phe). ATP + L-Phenylalanine + tRNA(Phe) <=> AMP + Diphosphate + L-Phenylalanyl-tRNA(Phe) (R03660, EC 6.1.1.20). Catalysed by phenylalanyl-tRNA synthetase alpha chain: pheS (JZ786_17350); phenylalanyl-tRNA synthetase beta chain: JZ786_17345.
* L-Proline => L-Prolyl-tRNA(Pro). ATP + L-Proline + tRNA(Pro) <=> AMP + Diphosphate + L-Prolyl-tRNA(Pro) (R03661, EC 6.1.1.15). Catalysed by prolyl-tRNA synthetase: JZ786_12280.
* L-Serine => L-Seryl-tRNA(Ser). ATP + L-Serine + tRNA(Ser) <=> AMP + Diphosphate + L-Seryl-tRNA(Ser) (R03662, EC 6.1.1.11). Catalysed by seryl-tRNA synthetase: serS (JZ786_01435), serS (JZ786_20555).
* L-Threonine => L-Threonyl-tRNA(Thr). ATP + L-Threonine + tRNA(Thr) <=> AMP + Diphosphate + L-Threonyl-tRNA(Thr) (R03663, EC 6.1.1.3). Catalysed by threonyl-tRNA synthetase: thrS (JZ786_17690).
* L-Tryptophan => L-Tryptophanyl-tRNA(Trp). ATP + L-Tryptophan + tRNA(Trp) <=> AMP + Diphosphate + L-Tryptophanyl-tRNA(Trp) (R03664, EC 6.1.1.2). Catalysed by tryptophanyl-tRNA synthetase: trpS (JZ786_20365).
* L-Valine => L-Valyl-tRNA(Val). ATP + L-Valine + tRNA(Val) <=> AMP + Diphosphate + L-Valyl-tRNA(Val) (R03665, EC 6.1.1.9). Catalysed by valyl-tRNA synthetase: JZ786_15425.
* L-Aspartate => L-Aspartyl-tRNA(Asp). tRNA(Asp) + L-Aspartate + ATP <=> L-Aspartyl-tRNA(Asp) + Diphosphate + AMP (R05577, EC 6.1.1.12). Catalysed by aspartyl-tRNA synthetase: aspS (JZ786_16740).
* L-Glutamate => L-Glutamyl-tRNA(Glu). tRNA(Glu) + L-Glutamate + ATP <=> L-Glutamyl-tRNA(Glu) + Diphosphate + AMP (R05578, EC 6.1.1.24). Catalysed by nondiscriminating glutamyl-tRNA synthetase: JZ786_02770, gluQRS, JZ786_15610.
* L-Serine => L-Seryl-tRNA(Sec). ATP + L-Serine + tRNA(Sec) <=> AMP + Diphosphate + L-Seryl-tRNA(Sec) (R08218, EC 6.1.1.11). Catalysed by seryl-tRNA synthetase: serS.
* L-Seryl-tRNA(Sec) => L-Selenocysteinyl-tRNA(Sec). L-Seryl-tRNA(Sec) + Selenophosphoric acid <=> L-Selenocysteinyl-tRNA(Sec) + Orthophosphate (R08219, EC 2.9.1.1). Catalysed by L-seryl-tRNA(Ser) seleniumtransferase: JZ786_16755.

## Other genes on the map
* JZ786_12635: tRNA-Ala [K14218]
* JZ786_11190: tRNA-Ala [K14218]
* JZ786_03265: tRNA-Ala [K14218]
* JZ786_11180: tRNA-Arg [K14219]
* JZ786_12625: tRNA-Arg [K14219]
* JZ786_11245: tRNA-Arg [K14219]
* JZ786_01465: tRNA-Arg [K14219]
* JZ786_15515: tRNA-Arg [K14219]
* JZ786_03270: tRNA-Asn [K14220]
* JZ786_11195: tRNA-Asn [K14220]
* JZ786_12640: tRNA-Asn [K14220]
* JZ786_08360: tRNA-Asp [K14221]
* JZ786_11150: tRNA-Asp [K14221]
* JZ786_11215: tRNA-Asp [K14221]
* JZ786_17960: tRNA-Cys [K14222]
* JZ786_12620: tRNA-Gln [K14223]
* JZ786_08345: tRNA-Gln [K14223]
* JZ786_15605: tRNA-Gln [K14223]
* JZ786_08340: tRNA-Glu [K14224]
* JZ786_11200: tRNA-Glu [K14224]
* JZ786_08350: tRNA-Glu [K14224]
* JZ786_15600: tRNA-Glu [K14224]
* JZ786_09750: tRNA-Gly [K14225]
* JZ786_17965: tRNA-Gly [K14225]
* JZ786_21425: tRNA-Gly [K14225]
* JZ786_15520: tRNA-Gly [K14225]
* JZ786_21375: tRNA-Gly [K14225]
* JZ786_03250: tRNA-Gly [K14225]
* JZ786_14330: tRNA-Gly [K14225]
* JZ786_12615: tRNA-His [K14226]
* JZ786_08365: tRNA-Ile [K14227]
* JZ786_11155: tRNA-Ile [K14227]
* JZ786_11220: tRNA-Ile [K14227]
* JZ786_03260: tRNA-Leu [K14228]
* JZ786_11185: tRNA-Leu [K14228]
* JZ786_15735: tRNA-Leu [K14228]
* JZ786_20330: tRNA-Leu [K14228]
* JZ786_17755: tRNA-Leu [K14228]
* JZ786_14485: tRNA-Leu [K14228]
* JZ786_02310: tRNA-Lys [K14229]
* JZ786_08355: tRNA-Lys [K14229]
* JZ786_15595: tRNA-Lys [K14229]
* JZ786_03255: tRNA-Lys [K14229]
* JZ786_09740: tRNA-Lys [K14229]
* JZ786_02305: tRNA-Met [K14230]
* JZ786_02315: tRNA-Met [K14230]
* JZ786_11210: tRNA-Met [K14230]
* JZ786_03295: tRNA-Met [K14230]
* JZ786_11350: tRNA-Met [K14230]
* JZ786_21420: tRNA-Ile [K14230]
* JZ786_03280: tRNA-Phe [K14231]
* JZ786_17970: tRNA-Phe [K14231]
* JZ786_04920: tRNA-Pro [K14232]
* JZ786_03285: tRNA-Pro [K14232]
* JZ786_11345: tRNA-Ser [K14233]
* JZ786_09855: tRNA-Ser [K14233]
* JZ786_02355: tRNA-Ser [K14233]
* JZ786_12655: tRNA-Ser [K14233]
* JZ786_09755: tRNA-Ser [K14233]
* JZ786_03300: tRNA-Thr [K14234]
* JZ786_03275: tRNA-Thr [K14234]
* JZ786_12645: tRNA-Thr [K14234]
* JZ786_12600: tRNA-Thr [K14234]
* JZ786_12610: tRNA-Trp [K14235]
* JZ786_03570: tRNA-Tyr [K14236]
* JZ786_12605: tRNA-Tyr [K14236]
* JZ786_11205: tRNA-Val [K14237]
* JZ786_03290: tRNA-Val [K14237]
* JZ786_17700: tRNA-Val [K14237]
* JZ786_12650: tRNA-Val [K14237]
* JZ786_17160: tRNA-Sec [K14238]
